# Biofilm formation - Pseudomonas aeruginosa - Pseudomonas bubulae
KEGG pathway pbub02025
Organism: Pseudomonas bubulae (Prokaryotes > Bacteria > other Gammaproteobacteria > Pseudomonas)
Derived from the reference map by orthology, which does not show that the pathway is active here.
Only part of this genome's gene assignments is listed here.
Class: Cellular Processes > Cellular community - prokaryotes

[Interactions and regulation (reference wiring, genes placed by orthology)]
flgM inhibits fliA.

[Genes]
trpE (V6B39_06195): anthranilate synthase component I [K01657; EC 4.1.3.27]
flgM (V6B39_21005): negative regulator of flagellin synthesis FlgM [K02398]
fliA (V6B39_19180): RNA polymerase sigma factor FliA [K02405]
pilG (V6B39_05705): twitching motility two-component system response regulator PilG [K02657]
pilH (V6B39_05710): twitching motility two-component system response regulator PilH [K02658]
csrA (V6B39_12975): carbon storage regulator [K03563]
csrA (V6B39_18785): carbon storage regulator [K03563]
csrA (V6B39_21190): carbon storage regulator [K03563]
cpdA (V6B39_01805): 3',5'-cyclic-AMP phosphodiesterase [K03651; EC 3.1.4.53]
uvrY (V6B39_17105): two-component system, NarL family, invasion response regulator UvrY [K07689]
crp (V6B39_06225): CRP/FNR family transcriptional regulator, cyclic AMP receptor protein [K10914]
V6B39_22165: hybrid sensor histidine kinase/response regulator [K13490]
